Organism: Linderina pennispora. Proteins placed by automatic annotation (unreviewed entries).

Sub-pathway: isopentenyl diphosphate from (R)-mevalonate
Step 1 of 3: mevalonate kinase (EC 2.7.1.36). Genes: DL89DRAFT_269272 (A0A1Y1W1V4)
  (R)-mevalonate + ATP = (R)-5-phosphomevalonate + ADP + H(+) [RHEA:17065]
Step 2 of 3: phosphomevalonate kinase (EC 2.7.4.2). Genes: DL89DRAFT_269931 (A0A1Y1W0Y0)
  (R)-5-phosphomevalonate + ATP = (R)-5-diphosphomevalonate + ADP [RHEA:16341]
Step 3 of 3: diphosphomevalonate decarboxylase (EC 4.1.1.33). Genes: DL89DRAFT_268416 (A0A1Y1W4Z2)
  (R)-5-diphosphomevalonate + ATP = isopentenyl diphosphate + ADP + CO2 + phosphate [RHEA:23732]

Pathway: isopentenyl diphosphate biosynthesis via mevalonate pathway (isoprenoid biosynthesis) in Linderina pennispora.
